Organism: Tersicoccus phoenicis. Proteins placed by automatic annotation (unreviewed entries).

Sub-pathway: L-homocysteine from S-adenosyl-L-homocysteine
Step 1 of 1: adenosylhomocysteinase (EC 3.13.2.1). Genes: ahcY (BKD30_10625, A0A1R1L8G2)
  S-adenosyl-L-homocysteine + H2O = L-homocysteine + adenosine [RHEA:21708]

Pathway: L-homocysteine biosynthesis (amino-acid biosynthesis) in Tersicoccus phoenicis.
